Path2Models BMID000000140992: Selenocompound metabolism
Organism: Haliangium ochraceum (strain DSM 14365 / JCM 11303 / SMP-2)
12 reactions and 15 genes.
The model assigns no subsystems; reactions are grouped by the KEGG pathway of their KEGG reaction, so a group may be only a fragment of its pathway. Arrows are two-way because the pipeline did not curate directions.

- H2O + ATP + hydrogen selenide ⇌ H(+) + selenophosphate + AMP + phosphate in the intracellular. ATP:selenide, water phosphotransferase (EC 2.7.9.3), encoded by Hoch_6596 or MetaCyc_GI43_6644_MONOMER. KEGG R03595.
- H(+) + phosphate + L-selenocysteinyl-tRNA(Sec) ⇌ selenophosphate + L-seryl-tRNA(Sec) in the intracellular. selenophosphate:L-seryl-tRNASec selenium transferase (EC 2.9.1.1), encoded by Hoch_2208 or MetaCyc_GI43_2224_MONOMER. KEGG R08219.
- 2 H(+) + selenic acid + ATP ⇌ 2 H(+) + diphosphate(3-) + adenosine 5'-phosphoselenate in the intracellular. ATP:selenate adenylyltransferase (EC 2.7.7.4), encoded by Hoch_6447 or Hoch_6448 or MetaCyc_GI43_6493_MONOMER. KEGG R04929.
- diphosphate(3-) + AMP + Sem-tRNA(Met) ⇌ L-selenomethionine + ATP + tRNA(Met) in the intracellular. Selenomethionine:tRNAMet ligase (AMP-forming) (EC 6.1.1.10), encoded by Hoch_1838. KEGG R04773.
- NH4(+) + 2-oxobutanoate + methylselenol ⇌ L-selenomethionine + H2O in the intracellular. Selenomethionine methanethiol-lyase (deaminating) (EC 4.4.1.1, 4.4.1.11), encoded by Hoch_5099 or Hoch_5145 or Hoch_6707. KEGG R04770.
- 5 H(+) + L-selenomethionine + tetrahydropteroyltri-L-glutamate(4-) ⇌ 5 H(+) + selenohomocysteine + 5-methyltetrahydropteroyltri-L-glutamate(4-) in the intracellular. 5-methyltetrahydropteroyltri-L-glutamate:L-selenohomocysteine Se-methyltransferase (EC 2.1.1.13, 2.1.1.14), encoded by Hoch_5287. KEGG R09365.
- H2O + Se-methyl-L-selenocysteine zwitterion ⇌ NH4(+) + pyruvate + methylselenol in the intracellular. Se-methyl-L-selenocysteine methaneselenol-lyase (deaminating; pyruvate-forming) (EC 4.4.1.16), encoded by Hoch_3281. KEGG R09366.
- selenic acid + AH2 ⇌ selenous acid + H2O + an oxidized electron acceptor in the intracellular. selenite:reduced acceptor oxidoreductase (EC 1.97.1.9), encoded by Hoch_2603. KEGG R07229.
- H(+) + selenous acid + 4 glutathione ⇌ glutathione disulfide(2-) + 3 H2O + selenodiglutathione(2-) in the intracellular. R09367, no gene assigned. KEGG R09367.
- H(+) + L-alanine zwitterion + an oxidized electron acceptor + hydrogen selenide ⇌ AH2 + L-selenocysteine zwitterion in the intracellular. L-selenocysteine selenide-lyase (L-alanine-forming) (EC 4.4.1.16), encoded by Hoch_3281. KEGG R03599.
- H(+) + O-phosphonato-L-homoserine(2-) + L-selenocysteine zwitterion ⇌ H(+) + L-selenocystathionine + phosphate in the intracellular. O-phosphorylhomoserine:selenocysteine Se-(3-amino-3-carboxypropyl)transferase (EC 2.5.1.-, 2.5.1.48), encoded by Hoch_3411. KEGG R04944.
- H(+) + L-selenocystathionine + succinate(2-) ⇌ L-selenocysteine zwitterion + O-succinyl-L-homoserinate(1-) in the intracellular. O4-succinyl-L-homoserine:L-selenocysteine Se-(3-amino-3-carboxypropyl)transferase (EC 2.5.1.48), encoded by Hoch_3411. KEGG R04946.